Organism: Homo sapiens

Components:
- DEFB1 (Beta-defensin 1, UniProt P60022)
- IZUMO2 (Izumo sperm-egg fusion protein 2, UniProt Q6UXV1)
- SETD3 (Actin-histidine N-methyltransferase, UniProt Q86TU7)
- COL23A1 (Collagen alpha-1(XXIII) chain, UniProt Q86Y22)
- CIMAP1C (Ciliary microtubule associated protein 1C, UniProt Q8IXM7)
- PM20D2 (Xaa-Arg dipeptidase, UniProt Q8IYS1)

hu.MAP: huMAP3_15149.1
Evidence: machine learning method evidence used in automatic assertion (ECO:0008004)

Complex: Predicted complex CIMAP1C-COL23A1-DEFB1-IZUMO2 and others
Complex Portal accession: CPX-17739